Organism: Sus scrofa

Receptors in cell-cell communication lists:
- LOC100515837: listed by ConnectomeDB2025; inferred from the human pair; PMID 22660330
- TEK: listed by ConnectomeDB2025; inferred from the human pair; PMID 10051567

Ligand: ANGPTL1